A KEGG organism pathway
Organism: Parazoarcus communis (Prokaryotes > Bacteria > Betaproteobacteria > Parazoarcus)
Genes are placed on KEGG's reference pathway by orthology. The organism may not use every step.

Reaction sequence 1
1) CO2 + D-Ribulose 1,5-bisphosphate => 3-Phospho-D-glycerate. D-Ribulose 1,5-bisphosphate + CO2 + H2O <=> 2 3-Phospho-D-glycerate (R00024, EC 4.1.1.39). Catalysed by ribulose-bisphosphate carboxylase large chain: rbcL (CEW83_20565); ribulose-bisphosphate carboxylase small chain: CEW83_20560.
2) 3-Phospho-D-glycerate => 3-Phospho-D-glyceroyl phosphate. ATP + 3-Phospho-D-glycerate <=> ADP + 3-Phospho-D-glyceroyl phosphate (R01512, EC 2.7.2.3). Catalysed by phosphoglycerate kinase: pgk (CEW83_20600).
3) 3-Phospho-D-glyceroyl phosphate => D-Glyceraldehyde 3-phosphate. D-Glyceraldehyde 3-phosphate + Orthophosphate + NAD+ <=> 3-Phospho-D-glyceroyl phosphate + NADH + H+ (R01061, EC 1.2.1.12). Catalysed by glyceraldehyde 3-phosphate dehydrogenase (phosphorylating): gap (CEW83_20535), gap (CEW83_20610).
4) D-Glyceraldehyde 3-phosphate <=> Glycerone phosphate (R01015, EC 5.3.1.1). Catalysed by triosephosphate isomerase (TIM): CEW83_00045.
5) D-Glyceraldehyde 3-phosphate + Glycerone phosphate => D-Fructose 1,6-bisphosphate. D-Fructose 1,6-bisphosphate <=> Glycerone phosphate + D-Glyceraldehyde 3-phosphate (R01068, EC 4.1.2.13). Catalysed by fructose-bisphosphate aldolase, class II: CEW83_20530, CEW83_20585.
6) D-Fructose 1,6-bisphosphate => D-Fructose 6-phosphate. D-Fructose 1,6-bisphosphate + H2O <=> D-Fructose 6-phosphate + Orthophosphate (R00762, EC 3.1.3.11). Catalysed by fructose-1,6-bisphosphatase I / sedoheptulose-1,7-bisphosphatase: CEW83_20550; fructose-1,6-bisphosphatase I: CEW83_19255.
7) D-Fructose 6-phosphate + D-Glyceraldehyde 3-phosphate <=> D-Erythrose 4-phosphate + D-Xylulose 5-phosphate (R01067, EC 2.2.1.1). Catalysed by transketolase: tkt (CEW83_02760), CEW83_02795, CEW83_02800, tkt (CEW83_20540), tkt (CEW83_20615).
8) D-Erythrose 4-phosphate + Glycerone phosphate => Sedoheptulose 1,7-bisphosphate. Sedoheptulose 1,7-bisphosphate <=> Glycerone phosphate + D-Erythrose 4-phosphate (R01829, EC 4.1.2.13). Catalysed by fructose-bisphosphate aldolase, class II: CEW83_20530, CEW83_20585.
9) From the product of step 7: D-Erythrose 4-phosphate + D-Fructose 6-phosphate => Sedoheptulose 7-phosphate + D-Glyceraldehyde 3-phosphate. Sedoheptulose 7-phosphate + D-Glyceraldehyde 3-phosphate <=> D-Erythrose 4-phosphate + D-Fructose 6-phosphate (R08575, EC 2.2.1.2). Catalysed by transaldolase: tal (CEW83_05080), tal (CEW83_08115).
10) From the product of step 8: Sedoheptulose 1,7-bisphosphate => Sedoheptulose 7-phosphate. Sedoheptulose 1,7-bisphosphate + H2O <=> Sedoheptulose 7-phosphate + Orthophosphate (R01845, EC 3.1.3.11, 3.1.3.37). Catalysed by fructose-1,6-bisphosphatase I / sedoheptulose-1,7-bisphosphatase: CEW83_20550.
11) Sedoheptulose 7-phosphate + D-Glyceraldehyde 3-phosphate <=> D-Ribose 5-phosphate + D-Xylulose 5-phosphate (R01641, EC 2.2.1.1). Catalysed by transketolase: tkt, CEW83_02795, CEW83_02800.
12) D-Ribose 5-phosphate <=> D-Ribulose 5-phosphate (R01056, EC 5.3.1.6). Catalysed by ribose 5-phosphate isomerase A: CEW83_20665.
13) From the product of step 11: D-Xylulose 5-phosphate => D-Ribulose 5-phosphate. D-Ribulose 5-phosphate <=> D-Xylulose 5-phosphate (R01529, EC 5.1.3.1). Catalysed by ribulose-phosphate 3-epimerase: CEW83_10715.
14) D-Ribulose 5-phosphate => D-Ribulose 1,5-bisphosphate. ATP + D-Ribulose 5-phosphate <=> ADP + D-Ribulose 1,5-bisphosphate (R01523, EC 2.7.1.19). Catalysed by phosphoribulokinase: CEW83_20545, CEW83_20620.

Reaction sequence 2
1) Phosphoenolpyruvate + CO2 => Oxaloacetate. Orthophosphate + Oxaloacetate <=> H2O + Phosphoenolpyruvate + CO2 (R00345, EC 4.1.1.31). Catalysed by phosphoenolpyruvate carboxylase: CEW83_19425.
2) Oxaloacetate => (S)-Malate. (S)-Malate + NAD+ <=> Oxaloacetate + NADH + H+ (R00342, EC 1.1.1.37). Catalysed by malate dehydrogenase: CEW83_01350.

Further reactions
  (S)-Malate <=> Pyruvate + CO2. (S)-Malate + NADP+ <=> Pyruvate + CO2 + NADPH + H+ (R00216, EC 1.1.1.40). Catalysed by malate dehydrogenase (oxaloacetate-decarboxylating)(NADP+): CEW83_18950, CEW83_20320.

Compounds on the reference map, across all species
H2O; CO2; Pyruvate; Oxaloacetate; L-Alanine; L-Aspartate; Phosphoenolpyruvate; D-Fructose 6-phosphate; Glycerone phosphate; D-Ribose 5-phosphate; D-Glyceraldehyde 3-phosphate; (S)-Malate; 3-Phospho-D-glycerate; D-Ribulose 5-phosphate; D-Xylulose 5-phosphate; 3-Phospho-D-glyceroyl phosphate; D-Erythrose 4-phosphate; D-Fructose 1,6-bisphosphate; Sedoheptulose 1,7-bisphosphate; D-Ribulose 1,5-bisphosphate; Sedoheptulose 7-phosphate

This pathway is Carbon fixation in photosynthetic organisms - Parazoarcus communis.
KEGG pathway acom00710
Class: Metabolism > Energy metabolism

Modules complete in this genome
  CAM (Crassulacean acid metabolism), dark (M00168)
  Reductive pentose phosphate cycle (Calvin cycle) (M00165)

Related pathways
  Glycolysis / Gluconeogenesis; Phenylalanine, tyrosine and tryptophan biosynthesis; Glyoxylate and dicarboxylate metabolism; Other carbon fixation pathways
